Acetyl-CoA biosynthesis in Clostridium senegalense

Class: Metabolic intermediate biosynthesis. Proteins placed by automatic annotation (unreviewed entries).

Sub-pathway: acetyl-CoA from acetate
Step 1 of 2: acetate kinase (EC 2.7.2.1). Genes: ackA (G3M99_00265, A0A6M0GXU5)
  acetate + ATP = acetyl phosphate + ADP [RHEA:11352]
